Organism: Boechera stricta
Source: BstrictaCyc enzyme list, placed on PMN pathways by enzyme name (computationally predicted pathway/genome database)

Steps:
1. 2'-deoxyadenosine + ATP => H+ + dAMP + ADP (EC 2.7.1.74, 2.7.1.76, 2.7.1.145)
   enzyme: 2'-deoxyadenosine kinase, encoded by Bostr.12659s0117, Bostr.10273s0149
2. ATP + dAMP => ADP + dADP (EC 2.7.4.13, 2.7.4.11)
   no enzyme is linked to this step in the database
3. ATP + dADP => ADP + dATP (EC 2.7.4.6)
   no enzyme is linked to this step in the database
4. 2'-deoxyguanosine + ATP => H+ + dGMP + ADP (EC 2.7.1.74, 2.7.1.113, 2.7.1.145)
   enzyme: 2'-deoxyguanosine kinase, encoded by Bostr.12659s0117, Bostr.10273s0149
5. ATP + dGMP <=> ADP + dGDP (EC 2.7.4.13, 2.7.4.12)
   enzyme: deoxyguanylate kinase, encoded by Bostr.26833s0300
6. ATP + dGDP => ADP + dGTP (EC 2.7.4.6)
   no enzyme is linked to this step in the database

Genes (3): Bostr.12659s0117, Bostr.10273s0149, Bostr.26833s0300

The pathway described above is: purine deoxyribonucleosides salvage

Identifier: PWY-7224
Pathway class: Metabolic Clusters; Purine Nucleotide Salvage
Evidence in the reference record: experimental

Summary (from the reference record of this pathway):
General Background Deoxyribonucleotides are synthesised de novo at the diphosphate level through reduction of the 2’-hydroxyl group of the corresponding ribonucleotides (see adenosine deoxyribonucleotides de novo biosynthesis II and guanosine deoxyribonucleotides de novo biosynthesis II). This reduction is mediated by the key enzyme ribonucleoside-diphosphate reductase. The de novo synthesis of ribonucleotides is very expensive, and organisms have adapted to salvage potential precursors from their environment. Since nucleotides can not be imported into the cell due to the negative charge of the phosphate groups, salvage is limited to free bases and nucleosides. Salvage is very important for many types of organisms and cells. It has been shown that in quiescent or terminally differentiated mammalian cells, resting in the G0 phase, ribonucleotide reductase is not produced due to a block during transcription and the cells rely on salvage for deoxyribonucleotides for DNA repair [PMID 3044582, 1696835]. Similarly, the salvage pathway is the sole provider of deoxyribonucleotides to be used in DNA repair or mitochondrial DNA replication in G1 cells. The deoxyribonucleosides enter through the cell membrane by facilitated diffusion via a low affinity, high capacity, non-concentrative nucleoside carrier protein with a wide specificity, possessed by almost all animal cells [PMID 3048401]. The next step in the salvage pathway is the phosphorylation of the nucleosides to monophosphates. Once phosphorylation occurs, the nucleotides are trapped intracellularly due to their negative charge. About This Pathway The salvage of purine deoxynucleosides to deoxynucleotides is common, but not universal. For example, the yeast Saccharomyces cerevisiae does not have the enzymes that phosphorylate purine deoxynucleosides to deoxynucleoside monophopsphates, and thus is not able to utilize this salvage pathway. Mammalian cells contain four principal nucleoside kinase salvage enzymes, namely deoxycytidine kinase (DCK, EC 2.7.1.74), thymidine kinases 1 and 2 (TK1 and TK2, EC 2.7.1.21), and deoxyguanosine kinase (DGUOK, EC 2.7.1.113). In addition, adenosine kinase (ADK, EC 2.7.1.20) should also be considered a deoxyribonucleoside salvage enzyme, because it is can phosphorylate 2'-deoxyadenosine, although with much lower efficiency that the other enzymes [PMID 7494863]. The phosphorylation of purine deoxyribonucleosides in mammalian cells is mediated predominantly by two of these enzymes, the cytosolic deoxycytidine kinase (DCK) and the mitochondrial deoxyguanosine kinase (DGUOK). The mitochondrial deoxyguanosine kinase is responsible for phosphorylation of purine deoxyribonucleosides in the mitochondrial matrix. It phosphorylate 2'-deoxyguanosine and 2'-deoxyinosine with high affinity (Km < 25 μM) and 2'-deoxyadenosine with lower affinity (Km > 60 μM) [PMID 6295492]. Despite of its name, deoxycytidine kinase catalyzes the phosphorylation of not only 2'-deoxycytidine but also 2'-deoxyadenosine and 2'-deoxyguanosine [PMID 3030413, 7494863]. The enzyme can utilize either ATP or UTP as phosphoryl donors, and based on comparison of in vitro kinetic data of cytarabine phosphorylation by both compounds it has been suggested that UTP is the in vivo relevant donor [PMID 2021937, 1406603]. While there do not appear to exist dedicated enzymes that catalyze the phosphorylation of deoxyribonucleoside 5'-monophosphates to the diphosphate form, the enzymes that catalyze the phosphorylation of ribonucleoside monophosphates, namely adenylate kinase (EC 2.7.4.3) and guanylate kinase (EC 2.7.4.8), appear to also catalyze the reaction with the deoxynucleotides in all species studied so far [PMID 11008000]. Once the diphosphate forms are generated, they are phosphorylated to the triphosphate forms by the broad-substrate range nucleoside-diphosphate kinase (EC 2.7.4.6) [PMID 1659321, 12009894].
